A KEGG organism pathway
Organism: Sorangium sp. So ce836 (Prokaryotes > Bacteria > Myxococcota > Sorangium)
Derived from the reference map by orthology, which does not show that the pathway is active here.
Only part of this genome's gene assignments is listed here.

## Genes
rpoN (NQZ70_00034): RNA polymerase sigma-54 factor [K03092]

Name of this pathway: Flagellar assembly - Sorangium sp. So ce836
KEGG pathway sorg02040
Class: Cellular Processes > Cell motility
